Coenzyme A biosynthesis in Craterilacuibacter sinensis

Class: Cofactor biosynthesis. Proteins placed by automatic annotation (unreviewed entries).

Sub-pathway: CoA from (R)-pantothenate
Step 1 of 5: pantothenate kinase (EC 2.7.1.33). Genes: coaX (GQF02_05210, A0A845BLU4)
  (R)-pantothenate + ATP = (R)-4'-phosphopantothenate + ADP + H(+) [RHEA:16373]
Step 3 of 5: phosphopantothenoylcysteine decarboxylase (EC 4.1.1.36); phosphopantothenate--cysteine ligase (CTP) (EC 6.3.2.5). Genes: coaBC (GQF02_10395, A0A845BXZ5)
  N-[(R)-4-phosphopantothenoyl]-L-cysteine + H(+) = (R)-4'-phosphopantetheine + CO2 [RHEA:16793]
  (R)-4'-phosphopantothenate + L-cysteine + CTP = N-[(R)-4-phosphopantothenoyl]-L-cysteine + CMP + diphosphate + H(+) [RHEA:19397]
Step 4 of 5: pantetheine-phosphate adenylyltransferase (EC 2.7.7.3). Genes: coaD (GQF02_01315, A0A845BHF9)
  (R)-4'-phosphopantetheine + ATP + H(+) = 3'-dephospho-CoA + diphosphate [RHEA:19801]
Step 5 of 5: dephospho-CoA kinase (EC 2.7.1.24). Genes: coaE (GQF02_11485, A0A845BQC0)
  3'-dephospho-CoA + ATP = ADP + CoA + H(+) [RHEA:18245]
